Erythritol degradation in Novosphingobium fluoreni

Class: Carbohydrate metabolism. Proteins placed by automatic annotation (unreviewed entries).

Member: L-erythrulose-1-phosphate isomerase (EC 5.3.1.33). Genes: tpiA (GGR39_002701, A0A7W6C012)
  L-erythrulose 1-phosphate = D-erythrulose 4-phosphate [RHEA:49588]
